Carnitine metabolism in Streptomyces melanosporofaciens

Class: Amine and polyamine metabolism. Proteins placed by automatic annotation (unreviewed entries).

Member: carnitine 3-dehydrogenase (EC 1.1.1.108). Genes: SAMN04490356_4221 (A0A1H4SN51)
  carnitine + NAD(+) = 3-dehydrocarnitine + NADH + H(+) [RHEA:19265]
